Organism: Kitasatospora setae KM-6054. Proteins placed by automatic annotation (unreviewed entries).

Member. Genes: KSE_14530 (E4N7V0)
  1,2-di-(9Z-octadecenoyl)-sn-glycero-3-cytidine-5'-diphosphate + 1D-myo-inositol 3-phosphate = 1,2-di-(9Z-octadecenoyl)-sn-glycero-3-phospho-(1D-myo-inositol-3-phosphate) + CMP + H(+) [RHEA:61216]
  a CDP-1,2-diacyl-sn-glycerol + 1D-myo-inositol 3-phosphate = a 1,2-diacyl-sn-glycero-3-phospho-(1D-myo-inositol-3-phosphate) + CMP + H(+) [RHEA:60504]

Pathway: phosphatidylinositol phosphate biosynthesis (phospholipid metabolism) in Kitasatospora setae KM-6054.
